# Pantothenate and CoA biosynthesis - Cryobacterium sp. LW097
KEGG pathway cry00770
Organism: Cryobacterium sp. LW097 (Prokaryotes > Bacteria > Actinomycetota > Cryobacterium)
The steps and any description are KEGG's general ones. This genome's genes are matched to them by orthology.
Class: Metabolism > Metabolism of cofactors and vitamins

[Pantothenate biosynthesis, valine/L-aspartate => pantothenate (module M00119, complete in this genome)]
1. L-Valine <=> 3-Methyl-2-oxobutanoic acid. L-Valine + 2-Oxoglutarate <=> 3-Methyl-2-oxobutanoic acid + L-Glutamate (R01214, EC 2.6.1.42). Catalysed by branched-chain amino acid aminotransferase: B7495_11270.
2. 3-Methyl-2-oxobutanoic acid => 2-Dehydropantoate. 5,10-Methylenetetrahydrofolate + 3-Methyl-2-oxobutanoic acid + H2O <=> Tetrahydrofolate + 2-Dehydropantoate (R01226, EC 2.1.2.11). Catalysed by 3-methyl-2-oxobutanoate hydroxymethyltransferase: panB (B7495_08270).
3. 2-Dehydropantoate <=> (R)-Pantoate. (R)-Pantoate + NADP+ <=> 2-Dehydropantoate + NADPH + H+ (R02472, EC 1.1.1.169). Catalysed by 2-dehydropantoate 2-reductase: B7495_04425, B7495_08015.
4. New starting compound: L-Aspartate => beta-Alanine. L-Aspartate <=> beta-Alanine + CO2 (R00489, EC 4.1.1.11). Catalysed by aspartate 1-decarboxylase: B7495_00340.
5. (R)-Pantoate + beta-Alanine => Pantothenate. ATP + (R)-Pantoate + beta-Alanine <=> AMP + Diphosphate + Pantothenate (R02473, EC 6.3.2.1). Catalysed by pantoate--beta-alanine ligase: B7495_15120.

[Coenzyme A biosynthesis, pantothenate => CoA (module M00120, complete in this genome)]
1. Pantothenate => D-4'-Phosphopantothenate. ATP + Pantothenate <=> ADP + D-4'-Phosphopantothenate (R03018, EC 2.7.1.33). Catalysed by type I pantothenate kinase: B7495_14140.
2. D-4'-Phosphopantothenate => (R)-4'-Phosphopantothenoyl-L-cysteine. CTP + D-4'-Phosphopantothenate + L-Cysteine <=> CMP + Diphosphate + (R)-4'-Phosphopantothenoyl-L-cysteine (R04231, EC 6.3.2.5). Catalysed by phosphopantothenoylcysteine decarboxylase / phosphopantothenate---cysteine ligase: B7495_09015.
3. (R)-4'-Phosphopantothenoyl-L-cysteine => Pantetheine 4'-phosphate. (R)-4'-Phosphopantothenoyl-L-cysteine <=> Pantetheine 4'-phosphate + CO2 (R03269, EC 4.1.1.36). Catalysed by phosphopantothenoylcysteine decarboxylase / phosphopantothenate---cysteine ligase: B7495_09015.
4. Pantetheine 4'-phosphate <=> Dephospho-CoA. ATP + Pantetheine 4'-phosphate <=> Diphosphate + Dephospho-CoA (R03035, EC 2.7.7.3). Catalysed by pantetheine-phosphate adenylyltransferase: B7495_10390.
5. Dephospho-CoA => CoA. ATP + Dephospho-CoA <=> ADP + CoA (R00130, EC 2.7.1.24). Catalysed by dephospho-CoA kinase: B7495_08880.

[Further reactions]
  3-Aminopropanal => beta-Alanine. 3-Aminopropanal + NAD+ + H2O <=> beta-Alanine + NADH + H+ (R00904, EC 1.2.1.3). Catalysed by aldehyde dehydrogenase (NAD+): B7495_14240.
  CoA + Apo-[acyl-carrier protein] => Acyl-carrier protein + Adenosine 3',5'-bisphosphate. CoA + Apo-[acyl-carrier protein] <=> Adenosine 3',5'-bisphosphate + Acyl-carrier protein (R01625, EC 2.7.8.7, 2.7.8.-). Catalysed by holo-[acyl-carrier protein] synthase: B7495_14130; 4'-phosphopantetheinyl transferase: B7495_13330.
  Pyruvate => (S)-2-Acetolactate. (S)-2-Acetolactate + CO2 <=> 2 Pyruvate (R00226, EC 2.2.1.6). Catalysed by acetolactate synthase I/II/III large subunit: B7495_04920, B7495_11335; acetolactate synthase I/III small subunit: B7495_11330.
  (S)-2-Acetolactate => (R)-2,3-Dihydroxy-3-methylbutanoate. (R)-2,3-Dihydroxy-3-methylbutanoate + NADP+ <=> (S)-2-Acetolactate + NADPH + H+ (R04439, EC 1.1.1.86). Catalysed by ketol-acid reductoisomerase: B7495_11325.
  (R)-2,3-Dihydroxy-3-methylbutanoate => 3-Methyl-2-oxobutanoic acid. (R)-2,3-Dihydroxy-3-methylbutanoate <=> 3-Methyl-2-oxobutanoic acid + H2O (R04441, EC 4.2.1.9). Catalysed by dihydroxy-acid dehydratase: ilvD (B7495_11340).
  5,6-Dihydrouracil => 3-Ureidopropionate. 5,6-Dihydrouracil + H2O <=> 3-Ureidopropionate (R02269, EC 3.5.2.2). Catalysed by dihydropyrimidinase: hydA (B7495_15935).
  3-Ureidopropionate => beta-Alanine. 3-Ureidopropionate + H2O <=> beta-Alanine + CO2 + Ammonia (R00905, EC 3.5.1.6). Catalysed by beta-ureidopropionase: B7495_15940; beta-ureidopropionase / N-carbamoyl-L-amino-acid hydrolase: B7495_00275.
  Pantetheine => Pantetheine 4'-phosphate. ATP + Pantetheine <=> ADP + Pantetheine 4'-phosphate (R02971, EC 2.7.1.33). Catalysed by type I pantothenate kinase: B7495_14140.
  N-((R)-Pantothenoyl)-L-cysteine => (R)-4'-Phosphopantothenoyl-L-cysteine. ATP + N-((R)-Pantothenoyl)-L-cysteine <=> ADP + (R)-4'-Phosphopantothenoyl-L-cysteine (R04391, EC 2.7.1.33). Catalysed by type I pantothenate kinase: B7495_14140.

[Modules complete in this genome]
  Valine/isoleucine biosynthesis, pyruvate => valine / 2-oxobutanoate => isoleucine (M00019)
  Pantothenate biosynthesis, valine/L-aspartate => pantothenate (M00119)
  Coenzyme A biosynthesis, pantothenate => CoA (M00120)
